Clusters of the STRING functional association network
Organism: Oryza meridionalis
Each line gives the genes, then the name.

A0A0E0BX90, A0A0E0C6P6, A0A0E0C6P7, A0A0E0DU93, A0A0E0E0H2, A0A0E0ECS2, A0A0E0EJ19 -> Mixed, incl. Nucleosome assembly protein (NAP), and Recognition and association of DNA glycosylase with site containing an affected purine
A0A0E0BYB4, A0A0E0BZK5, A0A0E0CCY2, A0A0E0CDN8, A0A0E0CJA1, A0A0E0CLE2, A0A0E0CQ04, A0A0E0CUP5, A0A0E0CV44, A0A0E0CVM6, A0A0E0D004, A0A0E0D119, A0A0E0D6T2, A0A0E0D9U0, A0A0E0DH68, A0A0E0DR70, A0A0E0DUA2, A0A0E0DV79, A0A0E0DWD6, A0A0E0DY38, A0A0E0E5E7, A0A0E0E6E2, A0A0E0E861, A0A0E0EEP9, A0A0E0EF39, A0A0E0EF70, A0A0E0EIT2, A0A0E0EKI1, A0A0E0EQ70, A0A0E0EQA3, A0A0E0ES51, A0A0E0EXX4, A0A0E0F3Z3, A0A0E0F6F0, A0A0E0FAN0, A0A0E0FBX2 -> Mixed, incl. NuA4 histone acetyltransferase complex, and Regulation of TP53 Activity through Acetylation
A0A0E0BZK5, A0A0E0CCY2, A0A0E0CDN8, A0A0E0CJA1, A0A0E0CLE2, A0A0E0CQ04, A0A0E0CUP5, A0A0E0CV44, A0A0E0CVM6, A0A0E0D119, A0A0E0D6T2, A0A0E0D9U0, A0A0E0DH68, A0A0E0DUA2, A0A0E0DV79, A0A0E0DWD6, A0A0E0DY38, A0A0E0E6E2, A0A0E0E861, A0A0E0EEP9, A0A0E0EF39, A0A0E0EF70, A0A0E0EIT2, A0A0E0EKI1, A0A0E0EQ70, A0A0E0EQA3, A0A0E0ES51, A0A0E0EXX4, A0A0E0F6F0, A0A0E0FBX2 -> Mixed, incl. NuA4 histone acetyltransferase complex, and Methylated histone binding
A0A0E0BZK5, A0A0E0CCY2, A0A0E0CDN8, A0A0E0CQ04, A0A0E0CV44, A0A0E0D119, A0A0E0D6T2, A0A0E0D9U0, A0A0E0DH68, A0A0E0DUA2, A0A0E0DV79, A0A0E0DWD6, A0A0E0DY38, A0A0E0E6E2, A0A0E0E861, A0A0E0EEP9, A0A0E0EF39, A0A0E0EF70, A0A0E0EIT2, A0A0E0EKI1, A0A0E0EQA3, A0A0E0EXX4, A0A0E0F6F0, A0A0E0FBX2 -> Mixed, incl. NuA4 histone acetyltransferase complex, and Methylated histone binding
A0A0E0BZK5, A0A0E0CDN8, A0A0E0CQ04, A0A0E0CV44, A0A0E0D119, A0A0E0D6T2, A0A0E0D9U0, A0A0E0DUA2, A0A0E0DWD6, A0A0E0DY38, A0A0E0E6E2, A0A0E0E861, A0A0E0EEP9, A0A0E0EF70, A0A0E0EIT2, A0A0E0EKI1, A0A0E0EQA3, A0A0E0EXX4, A0A0E0F6F0 -> NuA4 histone acetyltransferase complex, and Methylated histone binding
A0A0E0BZK5, A0A0E0CDN8, A0A0E0CQ04, A0A0E0D9U0, A0A0E0DUA2, A0A0E0DWD6, A0A0E0DY38, A0A0E0E6E2, A0A0E0E861, A0A0E0EEP9, A0A0E0EF70, A0A0E0EIT2, A0A0E0EKI1, A0A0E0F6F0 -> NuA4 histone acetyltransferase complex, and MRG domain
A0A0E0CQ04, A0A0E0DUA2, A0A0E0E861, A0A0E0EF70, A0A0E0EIT2 -> Swr1 complex
A0A0E0CUC5, A0A0E0CV14, A0A0E0D1K5, A0A0E0DMW8, MLO-6, A0A0E0DUA7, A0A0E0E5E4, A0A0E0F5B7 -> Mixed, incl. Calmodulin-binding, and Cellular response to salicylic acid stimulus
A0A0E0BZK5, A0A0E0CDN8, A0A0E0D9U0, A0A0E0E6E2, A0A0E0EEP9 -> Mixed, incl. MRG domain, and Enhancer of polycomb-like
A0A0E0BX89, A0A0E0BX92, A0A0E0C410, A0A0E0C8I5, A0A0E0CD16, A0A0E0CDU6, A0A0E0CGP1, A0A0E0CHQ1, A0A0E0CPM0, A0A0E0CRV4, A0A0E0D0L5, A0A0E0D8C5, A0A0E0DBX3, A0A0E0DIP9, A0A0E0DL74, A0A0E0DLJ4, A0A0E0EAJ8, A0A0E0EBS1, A0A0E0EDL7, A0A0E0EEY1, A0A0E0EGH0, A0A0E0EI96, A0A0E0EIP5, A0A0E0EUM5 -> SNF2, N-terminal, and Ino80 complex
A0A0E0C410, A0A0E0C8I5, A0A0E0CD16, A0A0E0CDU6, A0A0E0CGP1, A0A0E0CRV4, A0A0E0D8C5, A0A0E0DIP9, A0A0E0DL74, A0A0E0DLJ4, A0A0E0EAJ8, A0A0E0EBS1, A0A0E0EEY1, A0A0E0EGH0, A0A0E0EIP5, A0A0E0EUM5 -> SNF2, N-terminal, and DEUBAD domain
A0A0E0CD16, A0A0E0CGP1, A0A0E0D8C5, A0A0E0DL74, A0A0E0DLJ4 -> Mixed, incl. DEUBAD domain, and Microspherule protein 1
A0A0E0C410, A0A0E0CRV4, A0A0E0EAJ8, A0A0E0EGH0, A0A0E0EIP5 -> SNF2 domain-containing protein CLSY/DRD1, and DNA translocase activity
A0A0E0CHQ1, A0A0E0D0L5, A0A0E0DBX3, A0A0E0EDL7, A0A0E0EI96 -> Intermediate filament, and DNA-binding domain
A0A0E0BWX8, A0A0E0C1Z5, A0A0E0C2Q1, A0A0E0C8N1, A0A0E0CB65, A0A0E0CCD7, A0A0E0CHH3, A0A0E0CLZ3, A0A0E0D248, A0A0E0D3I5, A0A0E0D5V4, A0A0E0D5Z8, A0A0E0D830, A0A0E0DEM2, A0A0E0DM40, A0A0E0E3F3, A0A0E0E3W6, A0A0E0E626, A0A0E0EL85, A0A0E0ER02, A0A0E0ESP6, A0A0E0F2K8 -> Mixed, incl. ATP-dependent chromatin remodeler activity, and Protein DEK
A0A0E0C2Q1, A0A0E0C8N1, A0A0E0CB65, A0A0E0CCD7, A0A0E0CLZ3, A0A0E0D248, A0A0E0D3I5, A0A0E0DEM2, A0A0E0E626, A0A0E0EL85, A0A0E0ER02, A0A0E0ESP6 -> Mixed, incl. Protein DEK, and Sulfite exporter TauE/SafE
A0A0E0C8N1, A0A0E0CB65, A0A0E0CCD7, A0A0E0CLZ3, A0A0E0D3I5, A0A0E0EL85, A0A0E0ER02 -> Sulfite exporter TauE/SafE, and Protein DEK
A0A0E0C2Q1, A0A0E0D248, A0A0E0DEM2, A0A0E0E626, A0A0E0ESP6 -> Mixed, incl. WSTF/Acf1/Cbp146, and Transposition, RNA-mediated
A0A0E0C1Z5, A0A0E0CHH3, A0A0E0DM40, A0A0E0E3F3, A0A0E0E3W6, A0A0E0F2K8 -> SLIDE domain, and Transcription factor S-II (TFIIS), central domain
A0A0E0BY82, A0A0E0C2G0, A0A0E0DM37, A0A0E0E357, A0A0E0EHI4, A0A0E0ELV6, A0A0E0ES88, A0A0E0F613 -> Mixed, incl. Histone methyltransferase activity (H3-K4 specific), and Prolyl 4-hydroxylase, alpha subunit
A0A0E0BYF0, A0A0E0C1U3, A0A0E0CC02, A0A0E0CCH8, A0A0E0CQV6, A0A0E0DAL2, A0A0E0DMX1, A0A0E0EJ11, A0A0E0EJS9, A0A0E0EQV6, A0A0E0EVG8, A0A0E0EWY3, A0A0E0F7Q4, A0A0E0F8V3 -> Mixed, incl. Tensin phosphatase, C2 domain, and Chk1/Chk2(Cds1) mediated inactivation of Cyclin B:Cdk1 complex
A0A0E0BXH0, A0A0E0BZW5, A0A0E0C127, A0A0E0CBI0, A0A0E0CE66, A0A0E0CF47, A0A0E0CF99, A0A0E0CGG2, A0A0E0CIT0, A0A0E0CJ90, A0A0E0CMG4, A0A0E0CNR4, A0A0E0CRV7, A0A0E0CST7, A0A0E0CTG9, A0A0E0CU12, A0A0E0CUP3, A0A0E0CVX1, A0A0E0D820, A0A0E0D8L9, A0A0E0D8Z5, A0A0E0D926, A0A0E0D927, A0A0E0D928, A0A0E0D929, A0A0E0D938, A0A0E0DAN2, A0A0E0DCS0, A0A0E0DFB4, A0A0E0DIN8, A0A0E0DK20, A0A0E0DMJ5, A0A0E0DS10, A0A0E0DTR8, A0A0E0E2D7, A0A0E0E4U9, A0A0E0E508, A0A0E0EAR6, A0A0E0EF60, A0A0E0EG11, A0A0E0EG87, A0A0E0EJB1, A0A0E0EJS4, A0A0E0EN75, A0A0E0ESZ9, A0A0E0EU49, A0A0E0EZU5, A0A0E0F4M7, A0A0E0F5J9, A0A0E0F671, A0A0E0F9E5 -> Mixed, incl. Nuclear Receptor transcription pathway, and Transcription factor AIG1-like
A0A0E0BXH0, A0A0E0BZW5, A0A0E0C127, A0A0E0CBI0, A0A0E0CE66, A0A0E0CF47, A0A0E0CF99, A0A0E0CGG2, A0A0E0CIT0, A0A0E0CJ90, A0A0E0CMG4, A0A0E0CRV7, A0A0E0CST7, A0A0E0CTG9, A0A0E0CU12, A0A0E0CUP3, A0A0E0CVX1, A0A0E0D820, A0A0E0D8L9, A0A0E0D8Z5, A0A0E0D926, A0A0E0D927, A0A0E0D928, A0A0E0D929, A0A0E0D938, A0A0E0DAN2, A0A0E0DFB4, A0A0E0DIN8, A0A0E0DMJ5, A0A0E0DS10, A0A0E0DTR8, A0A0E0E2D7, A0A0E0E4U9, A0A0E0E508, A0A0E0EF60, A0A0E0EG11, A0A0E0EG87, A0A0E0EJB1, A0A0E0EN75, A0A0E0ESZ9, A0A0E0EU49, A0A0E0EZU5, A0A0E0F4M7, A0A0E0F5J9, A0A0E0F671, A0A0E0F9E5 -> Mixed, incl. Nuclear Receptor transcription pathway, and Transcription factor AIG1-like
A0A0E0BXH0, A0A0E0BZW5, A0A0E0C127, A0A0E0CBI0, A0A0E0CE66, A0A0E0CF47, A0A0E0CF99, A0A0E0CGG2, A0A0E0CIT0, A0A0E0CJ90, A0A0E0CMG4, A0A0E0CRV7, A0A0E0CST7, A0A0E0CU12, A0A0E0CVX1, A0A0E0D820, A0A0E0D8L9, A0A0E0D8Z5, A0A0E0D926, A0A0E0D927, A0A0E0D928, A0A0E0D929, A0A0E0DAN2, A0A0E0DFB4, A0A0E0DIN8, A0A0E0DMJ5, A0A0E0DS10, A0A0E0E2D7, A0A0E0E4U9, A0A0E0E508, A0A0E0EF60, A0A0E0EG11, A0A0E0EG87, A0A0E0EJB1, A0A0E0EN75, A0A0E0ESZ9, A0A0E0EU49, A0A0E0EZU5, A0A0E0F4M7, A0A0E0F5J9, A0A0E0F671 -> Mixed, incl. Nuclear Receptor transcription pathway, and Transcription factor AIG1-like
A0A0E0BXH0, A0A0E0BZW5, A0A0E0CE66, A0A0E0CF47, A0A0E0CF99, A0A0E0CGG2, A0A0E0CIT0, A0A0E0CJ90, A0A0E0CRV7, A0A0E0CVX1, A0A0E0D8L9, A0A0E0D8Z5, A0A0E0D926, A0A0E0D927, A0A0E0D928, A0A0E0D929, A0A0E0DFB4, A0A0E0DMJ5, A0A0E0DS10, A0A0E0E2D7, A0A0E0E4U9, A0A0E0E508, A0A0E0EF60, A0A0E0EG11, A0A0E0EG87, A0A0E0EJB1, A0A0E0EN75, A0A0E0ESZ9, A0A0E0F4M7 -> Mixed, incl. Nuclear Receptor transcription pathway, and Transcription factor AIG1-like
A0A0E0BXH0, A0A0E0BZW5, A0A0E0CF47, A0A0E0CF99, A0A0E0CGG2, A0A0E0CIT0, A0A0E0CJ90, A0A0E0CRV7, A0A0E0CVX1, A0A0E0D8L9, A0A0E0D8Z5, A0A0E0D927, A0A0E0D929, A0A0E0DMJ5, A0A0E0DS10, A0A0E0E2D7, A0A0E0E4U9, A0A0E0E508, A0A0E0EF60, A0A0E0EG11, A0A0E0EG87, A0A0E0EJB1, A0A0E0ESZ9, A0A0E0F4M7 -> Mixed, incl. Transcription factor AIG1-like, and Nuclear Receptor transcription pathway
A0A0E0BZW5, A0A0E0CF47, A0A0E0CF99, A0A0E0CGG2, A0A0E0CJ90, A0A0E0CRV7, A0A0E0D929, A0A0E0DMJ5, A0A0E0DS10, A0A0E0E2D7, A0A0E0E4U9, A0A0E0E508, A0A0E0EF60, A0A0E0EG11, A0A0E0EG87, A0A0E0ESZ9, A0A0E0F4M7 -> Mixed, incl. Transcription factor AIG1-like, and PLAC8 family
A0A0E0CF47, A0A0E0CGG2, A0A0E0CJ90, A0A0E0DMJ5, A0A0E0DS10, A0A0E0E2D7, A0A0E0E4U9, A0A0E0EF60, A0A0E0EG11, A0A0E0EG87 -> Mixed, incl. bZIP transcription factor RISBZ3/4/5, and Basic leucine-zipper C terminal
A0A0E0BYF0, A0A0E0CC02, A0A0E0CCH8, A0A0E0DAL2, A0A0E0DMX1, A0A0E0EJS9, A0A0E0EVG8 -> Mixed, incl. Tensin phosphatase, C2 domain, and Protein arginine methyltransferase NDUFAF7
A0A0E0CJ90, A0A0E0E4U9, A0A0E0EF60, A0A0E0EG11, A0A0E0EG87 -> Mixed, incl. Serine/Threonine Kinase AGC, catalytic domain, and Protein-arginine omega-N asymmetric methyltransferase activity
A0A0E0CBI0, A0A0E0CST7, A0A0E0CU12, A0A0E0EZU5, A0A0E0F5J9, A0A0E0F671 -> Mixed, incl. Regulation of heterochromatin assembly by small RNA, and Transcription regulator Fhl1/FHA1
A0A0E0BXF5, A0A0E0BZB0, A0A0E0C8X1, A0A0E0CCU2, A0A0E0CCU4, A0A0E0CCV2, A0A0E0CCV5, A0A0E0CCV6, A0A0E0CCX4, A0A0E0CEY0, A0A0E0CH71, A0A0E0CJ08, A0A0E0CPW1, A0A0E0CVT8, A0A0E0CXP0, A0A0E0CXY6, A0A0E0D2F3, A0A0E0D3L8, A0A0E0D452, A0A0E0D5R8, A0A0E0D5V1, A0A0E0D6Y3, A0A0E0D755, A0A0E0D7A2, A0A0E0D8S9, A0A0E0D983, A0A0E0D9L8, A0A0E0DA09, A0A0E0DDC4, A0A0E0DE48, A0A0E0DF91, A0A0E0DI14, A0A0E0DJR0, A0A0E0DLV4, A0A0E0DMI3, A0A0E0DQM7, A0A0E0DQU2, A0A0E0DRG9, A0A0E0DTH0, A0A0E0DW66, A0A0E0E2J1, A0A0E0E3C1, A0A0E0E7X0, A0A0E0E9D4, A0A0E0EA49, A0A0E0EHN6, A0A0E0EK96, A0A0E0EN50, A0A0E0EPP1, A0A0E0EUH9, A0A0E0F1S5, A0A0E0F331, A0A0E0F6X3, A0A0E0F7N4, A0A0E0FA30, A0A0E0FA33, A0A0E0FCE5 -> Mixed, incl. Glycoside hydrolase family 17, and SWIB domain
A0A0E0BZB0, A0A0E0C8X1, A0A0E0CCU2, A0A0E0CCU4, A0A0E0CCV2, A0A0E0CCV5, A0A0E0CCV6, A0A0E0CCX4, A0A0E0CEY0, A0A0E0CH71, A0A0E0CJ08, A0A0E0CPW1, A0A0E0CVT8, A0A0E0CXP0, A0A0E0CXY6, A0A0E0D3L8, A0A0E0D452, A0A0E0D5R8, A0A0E0D5V1, A0A0E0D6Y3, A0A0E0D755, A0A0E0D7A2, A0A0E0D983, A0A0E0D9L8, A0A0E0DA09, A0A0E0DDC4, A0A0E0DE48, A0A0E0DF91, A0A0E0DI14, A0A0E0DJR0, A0A0E0DLV4, A0A0E0DMI3, A0A0E0DQM7, A0A0E0DQU2, A0A0E0DTH0, A0A0E0DW66, A0A0E0E2J1, A0A0E0E3C1, A0A0E0E7X0, A0A0E0EA49, A0A0E0EHN6, A0A0E0EK96, A0A0E0EN50, A0A0E0EPP1, A0A0E0EUH9, A0A0E0F1S5, A0A0E0F331, A0A0E0F6X3, A0A0E0F7N4, A0A0E0FA30, A0A0E0FA33, A0A0E0FCE5 -> Mixed, incl. Glycoside hydrolase family 17, and SWIB domain
A0A0E0BZB0, A0A0E0C8X1, A0A0E0CCU2, A0A0E0CCU4, A0A0E0CCV2, A0A0E0CCV5, A0A0E0CCV6, A0A0E0CCX4, A0A0E0CEY0, A0A0E0CH71, A0A0E0CPW1, A0A0E0CXP0, A0A0E0CXY6, A0A0E0D3L8, A0A0E0D452, A0A0E0D5R8, A0A0E0D5V1, A0A0E0D6Y3, A0A0E0D755, A0A0E0D7A2, A0A0E0D983, A0A0E0DA09, A0A0E0DDC4, A0A0E0DE48, A0A0E0DF91, A0A0E0DI14, A0A0E0DJR0, A0A0E0DLV4, A0A0E0DQU2, A0A0E0DTH0, A0A0E0DW66, A0A0E0E2J1, A0A0E0E3C1, A0A0E0E7X0, A0A0E0EA49, A0A0E0EHN6, A0A0E0EK96, A0A0E0EN50, A0A0E0EPP1, A0A0E0EUH9, A0A0E0F1S5, A0A0E0F331, A0A0E0F6X3, A0A0E0F7N4, A0A0E0FA30, A0A0E0FA33, A0A0E0FCE5 -> Mixed, incl. Glycoside hydrolase family 17, and SWIB domain
A0A0E0CCU2, A0A0E0CCU4, A0A0E0CCV2, A0A0E0CCV5, A0A0E0CCV6, A0A0E0CCX4, A0A0E0CEY0, A0A0E0CH71, A0A0E0CPW1, A0A0E0CXP0, A0A0E0D3L8, A0A0E0D452, A0A0E0D5R8, A0A0E0D5V1, A0A0E0D6Y3, A0A0E0D755, A0A0E0D7A2, A0A0E0D983, A0A0E0DA09, A0A0E0DDC4, A0A0E0DE48, A0A0E0DF91, A0A0E0DJR0, A0A0E0DLV4, A0A0E0DQU2, A0A0E0DTH0, A0A0E0E2J1, A0A0E0E3C1, A0A0E0E7X0, A0A0E0EA49, A0A0E0EHN6, A0A0E0EK96, A0A0E0EN50, A0A0E0EPP1, A0A0E0EUH9, A0A0E0F1S5, A0A0E0F331, A0A0E0F6X3, A0A0E0F7N4, A0A0E0FA30, A0A0E0FA33, A0A0E0FCE5 -> Mixed, incl. Glucan endo-1,3-beta-D-glucosidase activity, and SWIB domain
A0A0E0CCV2, A0A0E0CCV5, A0A0E0CEY0, A0A0E0CH71, A0A0E0CPW1, A0A0E0CXP0, A0A0E0D3L8, A0A0E0D452, A0A0E0D5R8, A0A0E0D5V1, A0A0E0D6Y3, A0A0E0D755, A0A0E0D7A2, A0A0E0D983, A0A0E0DA09, A0A0E0DDC4, A0A0E0DE48, A0A0E0DF91, A0A0E0DJR0, A0A0E0DLV4, A0A0E0DQU2, A0A0E0DTH0, A0A0E0E2J1, A0A0E0E3C1, A0A0E0E7X0, A0A0E0EA49, A0A0E0EHN6, A0A0E0EN50, A0A0E0EPP1, A0A0E0EUH9, A0A0E0F1S5, A0A0E0F331, A0A0E0F6X3, A0A0E0F7N4, A0A0E0FA30, A0A0E0FA33, A0A0E0FCE5 -> Mixed, incl. SWIB domain, and SWIRM domain
A0A0E0CCV2, A0A0E0CEY0, A0A0E0CH71, A0A0E0CPW1, A0A0E0CXP0, A0A0E0D3L8, A0A0E0D452, A0A0E0D5R8, A0A0E0D5V1, A0A0E0D6Y3, A0A0E0D755, A0A0E0D983, A0A0E0DA09, A0A0E0DDC4, A0A0E0DE48, A0A0E0DF91, A0A0E0DJR0, A0A0E0DLV4, A0A0E0DQU2, A0A0E0DTH0, A0A0E0E7X0, A0A0E0EA49, A0A0E0EHN6, A0A0E0EPP1, A0A0E0EUH9, A0A0E0F331, A0A0E0F6X3, A0A0E0F7N4, A0A0E0FA30, A0A0E0FA33, A0A0E0FCE5 -> Mixed, incl. SWIRM domain, and SWIB domain
A0A0E0CCV2, A0A0E0CEY0, A0A0E0CH71, A0A0E0CPW1, A0A0E0CXP0, A0A0E0D3L8, A0A0E0D452, A0A0E0D5R8, A0A0E0D5V1, A0A0E0D6Y3, A0A0E0D983, A0A0E0DA09, A0A0E0DDC4, A0A0E0DE48, A0A0E0DJR0, A0A0E0DLV4, A0A0E0DQU2, A0A0E0E7X0, A0A0E0EHN6, A0A0E0EUH9, A0A0E0F331, A0A0E0F6X3, A0A0E0FA30, A0A0E0FA33, A0A0E0FCE5 -> Mixed, incl. SWIRM domain, and SWIB domain
A0A0E0CEY0, A0A0E0CH71, A0A0E0CPW1, A0A0E0CXP0, A0A0E0D452, A0A0E0D5R8, A0A0E0D5V1, A0A0E0D6Y3, A0A0E0D983, A0A0E0DA09, A0A0E0DDC4, A0A0E0DE48, A0A0E0DLV4, A0A0E0DQU2, A0A0E0EHN6, A0A0E0EUH9, A0A0E0F331, A0A0E0FA30, A0A0E0FA33, A0A0E0FCE5 -> Mixed, incl. SWIRM domain, and SWIB domain
A0A0E0CH71, A0A0E0CPW1, A0A0E0CXP0, A0A0E0D452, A0A0E0D5R8, A0A0E0D6Y3, A0A0E0D983, A0A0E0DA09, A0A0E0DDC4, A0A0E0DE48, A0A0E0DLV4, A0A0E0EHN6, A0A0E0EUH9, A0A0E0FA30, A0A0E0FA33 -> Mixed, incl. SWIRM domain, and RMTs methylate histone arginines
